Carbohydrate-active enzymes of one genome, by CAZy family (locus or protein name [GenBank protein]).
Glycoside Hydrolases (GH) in 60 proteins; GlycosylTransferases (GT) in 44 proteins; Polysaccharide Lyases (PL) in 4 proteins; Carbohydrate Esterases (CE) in 3 proteins; Carbohydrate-Binding Modules (CBM) in 8 proteins

GH1 (9): LJN55_10975 (AscB) [UDQ82309.1]; LJN55_18520 [UDQ82637.1]; LJN55_03660 [UDQ80971.1]; LJN55_14885 [UDQ78748.1]; LJN55_08095 [UDQ81781.1]; LJN55_08955 [UDQ81943.1]; LJN55_03920 [UDQ81020.1]; LJN55_03665 [UDQ80972.1]; LJN55_13925 [UDQ78574.1]
GH2 (2): LJN55_04735 [UDQ81170.1]; LJN55_14360 [UDQ78652.1]
GH3 (3): LJN55_08445 (NagZ) [UDQ81847.1]; LJN55_04095 [UDQ81053.1]; LJN55_06895 (BglX) [UDQ81559.1]
GH4 (3): LJN55_14385 [UDQ78657.1]; LJN55_08785 [UDQ81913.1]; LJN55_14095 [UDQ78601.1]
GH8 (2): LJN55_00575 [UDQ82690.1]; LJN55_22850 (fragment) [UDQ82678.1]
GH13 (6): LJN55_14370 [UDQ78654.1]; LJN55_14375 [UDQ78655.1]; LJN55_01715 [UDQ80610.1]; LJN55_14415 [UDQ78663.1]; LJN55_11680 (TreY) [UDQ82438.1]; LJN55_13775 (AmyA) [UDQ78546.1]
GH15 (1): LJN55_06815 [UDQ81543.1]
GH20 (1): LJN55_02820 [UDQ80809.1]
GH23 (4): LJN55_04160 (MltC) [UDQ81064.1]; LJN55_09790 (EmtA) [UDQ82100.1]; LJN55_19810 (SltY) [UDQ79651.1]; LJN55_17420 (MltF) [UDQ79224.1]
GH23+CBM50+CBM50 (1): LJN55_18655 (MltD) [UDQ79443.1]
GH24 (3): LJN55_20300 [UDQ79738.1]; LJN55_22620 [UDQ82677.1]; LJN55_08600 [UDQ81878.1]
GH32 (2): LJN55_10100 [UDQ82157.1]; LJN55_09430 [UDQ82031.1]
GH33 (1): LJN55_19110 [UDQ79522.1]
GH37 (2): LJN55_09810 (TreA) [UDQ82104.1]; LJN55_21065 (TreF) [UDQ82666.1]
GH42 (2): LJN55_03080 [UDQ80859.1]; LJN55_08995 [UDQ81949.1]
GH43 (1): LJN55_19240 [UDQ79545.1]
GH53 (1): LJN55_08990 [UDQ81948.1]
GH73 (1): LJN55_08315 (FlgJ) [UDQ81821.1]
GH77 (2): LJN55_01685 (MalQ) [UDQ80604.1]; LJN55_02995 (MalQ) [UDQ80842.1]
GH78 (1): LJN55_13580 [UDQ82593.1]
GH102 (1): LJN55_18325 (MltA) [UDQ79387.1]
GH103 (2): LJN55_17960 (MltB) [UDQ79314.1]; LJN55_13050 [UDQ78414.1]
GH105 (1): LJN55_08415 [UDQ81841.1]
GH186 (2): LJN55_08110 [UDQ82529.1]; LJN55_15885 [UDQ78937.1]
GHnc (2): LJN55_14185 [UDQ78619.1]; LJN55_08390 (YceG) [UDQ81836.1]
GT2 (14): LJN55_15155 [UDQ78798.1]; LJN55_15145 [UDQ78796.1]; LJN55_15220 [UDQ78811.1]; LJN55_08115 (MdoH) [UDQ81783.1]; LJN55_22885 [UDQ80205.1]; LJN55_00555 (BcsA) [UDQ80397.1]; LJN55_15160 [UDQ78799.1]; LJN55_15230 [UDQ78813.1]; LJN55_05935 (ArnC) [UDQ81393.1]; LJN55_08045 [UDQ81772.1]; LJN55_15025 [UDQ78775.1]; LJN55_00605 (BcsA) [UDQ80405.1]; LJN55_22875 [UDQ80204.1]; LJN55_13615 [UDQ82595.1]
GT4 (4): LJN55_22870 [UDQ80203.1]; LJN55_15200 [UDQ78807.1]; LJN55_22865 [UDQ80202.1]; LJN55_15215 [UDQ78810.1]
GT5 (1): LJN55_01650 (GlgA) [UDQ80597.1]
GT9 (3): LJN55_22825 (RfaF) [UDQ80195.1]; LJN55_22860 (RfaQ) [UDQ80201.1]; LJN55_22830 (RfaC) [UDQ80196.1]
GT19 (1): LJN55_18795 (LpxB) [UDQ79466.1]
GT20 (1): LJN55_13535 (OtsA) [UDQ78505.1]
GT25 (1): LJN55_22835 [UDQ80197.1]
GT26 (1): LJN55_22125 (RffM) [UDQ80064.1]
GT28 (1): LJN55_19380 (MurG) [UDQ79573.1]
GT30 (1): LJN55_22880 (WaaA) [UDQ82679.1]
GT35 (3): LJN55_01680 (MalP) [UDQ80603.1]; LJN55_02990 (MalP) [UDQ80841.1]; LJN55_01655 (GlgP) [UDQ80598.1]
GT51 (4): LJN55_17320 (PbpC) [UDQ79204.1]; LJN55_02505 (MtgA) [UDQ80751.1]; LJN55_01775 (MrcA) [UDQ80620.1]; LJN55_18945 (MrcB) [UDQ79495.1]
GT56 (1): LJN55_22135 [UDQ80066.1]
GT60 (1): LJN55_00915 [UDQ80460.1]
GT81 (1): LJN55_08480 [UDQ81854.1]
GT83 (1): LJN55_05950 (ArnT) [UDQ81396.1]
GT119 (2): LJN55_06100 (MrdB) [UDQ81421.1]; LJN55_19385 (FtsW) [UDQ79574.1]
GT120 (1): LJN55_22130 (WzyE) [UDQ80065.1]
GT122 (2): LJN55_15135 [UDQ78794.1]; LJN55_15225 [UDQ78812.1]
PL1 (1): LJN55_16490 [UDQ79053.1]
PL9 (1): LJN55_00455 (fragment) [UDQ80377.1]
PL22 (1): LJN55_00445 [UDQ80375.1]
PL38 (1): LJN55_00645 [UDQ80411.1]
CE4 (1): LJN55_04415 (PuuE) [UDQ81110.1]
CE9 (1): LJN55_06240 (NagA) [UDQ81442.1]
CE11 (1): LJN55_19350 (LpxC) [UDQ79567.1]
CBM48+GH13 (4): LJN55_11675 (TreZ) [UDQ82437.1]; LJN55_11685 (GlgX) [UDQ82439.1]; LJN55_01640 (GlgX) [UDQ80595.1]; LJN55_01635 (GlgB) [UDQ80594.1]
CBM50 (2): LJN55_18040 (NlpD) [UDQ79330.1]; LJN55_13345 (MepM) [UDQ78470.1]
CBM50+CBM50 (1): LJN55_20810 (AmiB) [UDQ79837.1]

The entry described above is Erwinia rhapontici BY21311.